Amino acid metabolism > degradation > branched-chain amino acid > valine
Eragrostis curvula, MapMan bin assignment (PLAZA 5.0)

Identifier: 4.2.7.6
Parent bin: Amino acid metabolism > degradation > branched-chain amino acid
Child terms with annotated genes: Amino acid metabolism > degradation > branched-chain amino acid > valine > 3-hydroxyisobutyrate dehydrogenase (1)

Amino acid metabolism > degradation > branched-chain amino acid > valine > 3-hydroxyisobutyrate dehydrogenase (1):
EJB05_41954
